Pathway: Virion - Human immunodeficiency virus - Sander vitreus (walleye)
KEGG pathway svit03260
Organism: Sander vitreus (walleye) (Eukaryotes > Animals > Fishes > other Teleostei)
Derived from the reference map by orthology, which does not show that the pathway is active here.
Only part of this genome's gene assignments is listed here.
Class: Genetic Information Processing > Information processing in viruses

Genes
* 144526908: C-X-C chemokine receptor type 4 [K04189]
